EMBL GEMs Cellulosilyticum ruminicola JCM 14822: Xylan Metabolism
Organism: Cellulosilyticum ruminicola JCM 14822
6 reactions and 3 genes.
The model file names no subsystems; reactions are grouped by the subsystem or pathway that their identifiers have in BiGG, VMH, KEGG or MetaCyc, so a group may be only a fragment of its pathway.

- H2O + Xylan (4 backbone units, 1 glcur side chain) <=> D-Glucuronate + Xylotetraose in the cytosol. Alpha-glucuronidase, de-branching xylan, no gene assigned.
- 3 H2O + Xylotetraose <=> 4 D-Xylose in the cytosol. Exo-xylosidase, encoded by WP_054742101.1 or WP_054742149.1.
- 2 H2O + Xylotriose <=> 3 D-Xylose in the cytosol. Exo-xylosidase, encoded by WP_054742101.1 or WP_054742149.1.
- H2O + Xylobiose <=> 2 D-Xylose in the cytosol. Exo-xylosidase, encoded by WP_054742101.1 or WP_054742149.1.
- H2O + Xylan (12 backbone units, 3 glcur side chain) => Xylan (4 backbone units, 1 glcur side chain) + Xylan (8 backbone units, 2 glcur side chain) in the extracellular space. Xylanase (endo-acting) (extracellular), encoded by WP_054740699.1.
- H2O + Xylan (8 backbone units, 2 glcur side chain) => 2 Xylan (4 backbone units, 1 glcur side chain) in the extracellular space. Xylanase (endo-acting) (extracellular), encoded by WP_054740699.1.

Genes: WP_054740699.1, WP_054742101.1, WP_054742149.1